536441.7 (emmamglass/ProbioticsAndWomensHealth): Folate biosynthesis
Organism: Chryseobacterium taklimakanense
14 reactions and 11 genes.
The model file names no subsystems; reactions are grouped by the subsystem or pathway that their identifiers have in BiGG, VMH, KEGG or MetaCyc, so a group may be only a fragment of its pathway.
Identifiers like leo:AMK43_03305 are KEGG genes, often of other species, which seem to stand in for this genome's matching genes.

1. Gtp 8,9-Hydrolase, EC 3.5.4.16
   H2O + GTP -> Formamidopyrimidine nucleoside triphosphate + H+  (cytosol)
   Genes: ctak:4412677_01248 or leo:AMK43_03305

2. Formamidopyrimidine Nucleoside Triphosphate Amidohydrolase, EC 3.5.4.16
   H2O + Formamidopyrimidine nucleoside triphosphate <-> 2,5-Diaminopyrimidine nucleoside triphosphate + Formate + H+  (cytosol)
   Genes: ctak:4412677_01248 or leo:AMK43_03305

3. 2,5-Diaminopyrimidine Nucleoside Triphosphate Mutase, EC 3.5.4.16
   2,5-Diaminopyrimidine nucleoside triphosphate <-> 2,5-Diamino-6-(5'-triphosphoryl-3',4'-trihydroxy-2'-oxopentyl)- amino-4-oxopyrimidine  (cytosol)
   Genes: ctak:4412677_01248 or leo:AMK43_03305

4. 2-Amino-4-Hydroxy-6-(Erythro-1,2,3-Trihydroxypropyl) Dihydropteridine Triphosphate Hydrolase, EC 3.5.4.16
   2,5-Diamino-6-(5'-triphosphoryl-3',4'-trihydroxy-2'-oxopentyl)- amino-4-oxopyrimidine -> H2O + 7,8-Dihydroneopterin 3'-triphosphate  (cytosol)
   Genes: ctak:4412677_01248 or leo:AMK43_03305

5. 2-Amino-4-Hydroxy-6-(Erythro-1,2,3-Trihydroxypropyl) Dihydropteridine Triphosphate Phosphohydrolase (Alkaline Optimum), EC 3.1.3.1
   7,8-Dihydroneopterin 3'-triphosphate + 3 H2O -> 3 Phosphate + 2 H+ + Dihydroneopterin  (cytosol)
   Genes: ctak:4412677_01449 or ctak:4412677_01013

6. Dihydroneopterin Aldolase, EC 4.1.2.25
   Dihydroneopterin <-> Glycolaldehyde + 6-hydroxymethyl dihydropterin  (cytosol)
   Genes: ctak:4412677_01969

7. 2-Amino-4-hydroxy-6-hydroxymethyl-7,8-dihydropteridine:4-, EC 2.5.1.15
   ABEE + 6-hydroxymethyl dihydropterin <-> H2O + Dihydropteroate  (cytosol)
   Genes: ctak:4412677_02522

8. 7,8-dihydrofolate synthetase, EC 6.3.2.12, 6.3.2.17
   ATP + L-Glutamate + Dihydropteroate -> ADP + Phosphate + H+ + Dihydrofolate  (cytosol)
   Genes: ctak:4412677_01561

9. 2-amino-4-hydroxy-6-hydroxymethyldihydropteridine diphosphokinase, EC 2.7.6.3
   ATP + 6-hydroxymethyl dihydropterin <-> AMP + 2 H+ + 2-Amino-4-hydroxy-6-hydroxymethyl-7-8-dihydropteridinediphosphate  (cytosol)
   Genes: chrs:EAG08_07255

10. (2-amino-4-hydroxy-7,8-dihydropteridin-6-yl)methyl-diphosphate:4-aminobenzoate 2-amino-4-hydroxydihydropteridine-6-methenyltransferase, EC 2.5.1.15
   ABEE + 2-Amino-4-hydroxy-6-hydroxymethyl-7-8-dihydropteridinediphosphate -> Dihydropteroate + PPi  (cytosol)
   Genes: ctak:4412677_02522

11. 2-Amino-4-Hydroxy-6-(Erythro-1,2,3-Trihydroxypropyl) Dihydropteridine Triphosphate Lyase, EC 4.2.3.12
   7,8-Dihydroneopterin 3'-triphosphate <-> 6-Pyruvoyltetrahydropterin + Triphosphate  (cytosol)
   Genes: cnr:EB819_09020

12. 7,8-Dihydroneopterin 3'-Triphosphate Acetaldehyde-Lyase (6-Carboxy-5,6,7,8-Tetrahydropterin And Triphosphate-Forming), EC 4.1.2.50
   H2O + 7,8-Dihydroneopterin 3'-triphosphate <-> 2-amino-4-oxo-3,4,5,6,7,8-hexahydropteridine-6-carboxylate + H+ + Acetaldehyde + Triphosphate  (cytosol)
   Genes: cnr:EB819_09020

13. Aminodeoxychorismate Synthase, EC 2.6.1.85
   L-Glutamine + Chorismate <-> ADC + L-Glutamate  (cytosol)
   Genes: ctak:4412677_01631

14. Aminodeoxychorismate Lyase, EC 4.1.3.38
   ADC -> Pyruvate + H+ + ABEE  (cytosol)
   Genes: ctak:4412677_01632